# Ubiquitin mediated proteolysis - Molothrus aeneus (bronzed cowbird)
KEGG pathway maen04120
Organism: Molothrus aeneus (bronzed cowbird) (Eukaryotes > Animals > Birds > Passeriformes)
Derived from the reference map by orthology, which does not show that the pathway is active here.
Only part of this genome's gene assignments is listed here.
Class: Genetic Information Processing > Folding, sorting and degradation

[Genes]
* CDC34 (136566985): ubiquitin-conjugating enzyme E2 R [K02207; EC 2.3.2.23]
* UBE2R2 (136568997): ubiquitin-conjugating enzyme E2 R [K02207; EC 2.3.2.23]
* UBA52 (136566917): ubiquitin-large subunit ribosomal protein L40e [K02927]
* RPS27A (136554225): ubiquitin-small subunit ribosomal protein S27Ae [K02977]
* SKP1 (136563082): S-phase kinase-associated protein 1 [K03094]
* TRAF6 (136557437): TNF receptor-associated factor 6 [K03175; EC 2.3.2.27]
* UBA1 (136569961): ubiquitin-activating enzyme E1 [K03178; EC 6.2.1.45]
* CUL1 (136560926): cullin 1 [K03347]
* ANAPC1 (136554242): anaphase-promoting complex subunit 1 [K03348]
* ANAPC2 (136564548): anaphase-promoting complex subunit 2 [K03349]
* CDC27 (136567275): anaphase-promoting complex subunit 3 [K03350]
* ANAPC5 (136564414): anaphase-promoting complex subunit 5 [K03352]
* CDC16 (136553622): anaphase-promoting complex subunit 6 [K03353]
* ANAPC7 (136564218): anaphase-promoting complex subunit 7 [K03354]
* ANAPC10 (136555382): anaphase-promoting complex subunit 10 [K03357]
* ANAPC11 (136566699): anaphase-promoting complex subunit 11 [K03358]
* CDC26 (136564759): anaphase-promoting complex subunit 12 [K03359]
* BTRC (136559302): F-box and WD-40 domain protein 1/11 [K03362]
* FBXW11 (136562986): F-box and WD-40 domain protein 1/11 [K03362]
* CDC20 (136560165): cell division cycle 20, cofactor of APC complex [K03363]
* RBX1 (136557164): E3 ubiquitin-protein ligase RBX1 [K03868; EC 2.3.2.32]
* CUL3 (136560670): cullin 3 [K03869]
* VHL (136561581): von Hippel-Lindau disease tumor supressor [K03871]
* ELOC (136565399): elongin-C [K03872]
* UBE2L6 (136557786): ubiquitin-conjugating enzyme E2 L3 [K04552; EC 2.3.2.23]
* UBE2L3 (136564522): ubiquitin-conjugating enzyme E2 L3 [K04552; EC 2.3.2.23]
* UBE2J2 (136565501): ubiquitin-conjugating enzyme E2 J2 [K04554; EC 2.3.2.23]
* UBE2K (136555642): ubiquitin-conjugating enzyme (huntingtin interacting protein 2) [K04649; EC 2.3.2.23]
* SOCS1 (136563574): suppressor of cytokine signaling 1 [K04694]
* SOCS3 (136566730): suppressor of cytokine signaling 3 [K04696]
* PIAS1 (136562358): E3 SUMO-protein ligase PIAS1 [K04706; EC 2.3.2.-]
* CBL (136565609): E3 ubiquitin-protein ligase CBL [K04707; EC 2.3.2.27]
* XIAP (136562630): E3 ubiquitin-protein ligase XIAP [K04725; EC 2.3.2.27]
* WWP2 (136561236): NEDD4-like E3 ubiquitin-protein ligase WWP2 [K05630; EC 2.3.2.26]
* MDM2 (136556694): E3 ubiquitin-protein ligase Mdm2 [K06643; EC 2.3.2.27]
* UBE2D1 (136559621): ubiquitin-conjugating enzyme E2 D [K06689; EC 2.3.2.23]
* UBE2D2 (136562837): ubiquitin-conjugating enzyme E2 D [K06689; EC 2.3.2.23]
* MID1 (136553668): midline 1 [K08285; EC 2.3.2.27]
* UBB (136564188): ubiquitin B/C [K08770]
* UBC (136564934): ubiquitin B/C [K08770]
* STUB1 (136563558): STIP1 homology and U-box containing protein 1 [K09561; EC 2.3.2.27]
* 136565436: F-box protein 2 [K10099]
* COP1 (136559901): E3 ubiquitin-protein ligase RFWD2 [K10143; EC 2.3.2.27]
* RCHY1 (136555853): RING finger and CHY zinc finger domain-containing protein 1 [K10144; EC 2.3.2.27]
* RRP8 (136553820): F-box and WD-40 domain protein 7 [K10260]
* FBXW7 (136555491): F-box and WD-40 domain protein 7 [K10260]
* FBXW8 (136564466): F-box and WD-40 domain protein 8 [K10264]
* DET1 (136561963): de-etiolated-1 [K10571]
* UBE2G1 (136565138): ubiquitin-conjugating enzyme E2 G1 [K10575; EC 2.3.2.23]
* UBE2H (136557345): ubiquitin-conjugating enzyme E2 H [K10576; EC 2.3.2.23]
* UBE2I (136563412): ubiquitin-conjugating enzyme E2 I [K10577]
* UBE2M (136571121): ubiquitin-conjugating enzyme E2 M [K10579; EC 2.3.2.34]
* UBE2N (136556455): ubiquitin-conjugating enzyme E2 N [K10580; EC 2.3.2.23]
* UBE2Z (136567505): ubiquitin-conjugating enzyme E2 Z [K10585; EC 2.3.2.23]
* BIRC6 (136554585): baculoviral IAP repeat-containing protein 6 (apollon) [K10586; EC 2.3.2.23]
* UBE3B (136564329): ubiquitin-protein ligase E3 B [K10588; EC 2.3.2.26]
* UBE3C (136557378): ubiquitin-protein ligase E3 C [K10589; EC 2.3.2.26]
* TRIP12 (136560920): E3 ubiquitin-protein ligase TRIP12 [K10590; EC 2.3.2.26]
* UBR5 (136565953): E3 ubiquitin-protein ligase EDD1 [K10593; EC 2.3.2.26]
* HERC2 (136553568): E3 ubiquitin-protein ligase HERC2 [K10595; EC 2.3.2.26]
* UBE4B (136565346): ubiquitin conjugation factor E4 B [K10597; EC 2.3.2.27]
* PRPF19 (136558159): pre-mRNA-processing factor 19 [K10599; EC 2.3.2.27]
* SYVN1 (136570170): E3 ubiquitin-protein ligase synoviolin [K10601; EC 2.3.2.27]
* MGRN1 (136563404): E3 ubiquitin-protein ligase MGRN1 [K10604; EC 2.3.2.27]
* FANCL (136554215): E3 ubiquitin-protein ligase FANCL [K10606; EC 2.3.2.27]
* TRIM32 (136564826): tripartite motif-containing protein 32 [K10607; EC 2.3.2.27]
* TRIM37 (136564966): tripartite motif-containing protein 37 [K10608; EC 2.3.2.27]
* CUL4A (136553629): cullin 4 [K10609]
* CUL4B (136562432): cullin 4 [K10609]
* DDB1 (136558167): DNA damage-binding protein 1 [K10610]
* UBA3 (136561730): NEDD8-activating enzyme E1 [K10686; EC 6.2.1.64]
* ANAPC13 (136560644): anaphase-promoting complex subunit 13 [K12456]
* NEDD4L (136569549): E3 ubiquitin-protein ligase NEDD4-like [K13305; EC 2.3.2.26]
* 136553317: baculoviral IAP repeat-containing protein 2/3 [K16060]
* BIRC7 (136564042): baculoviral IAP repeat-containing protein 7/8 [K16061]
* 136568571: E3 SUMO-protein ligase PIAS2 [K16063; EC 2.3.2.-]
* PIAS2 (136568594): E3 SUMO-protein ligase PIAS2 [K16063; EC 2.3.2.-]
* PIAS4 (136566872): E3 SUMO-protein ligase PIAS4 [K16065; EC 2.3.2.27]
* ANAPC15 (136571525): anaphase-promoting complex subunit 15 [K25228]
* ANAPC16 (136559331): anaphase-promoting complex subunit 16 [K25229]
